MapMan bin: External stimuli response > toxic compounds > heavy metal > metallothionein
Species: Populus trichocarpa
Database: MapMan bin assignment (PLAZA 5.0)
Identifier: 26.7.1.1
Parent bin: External stimuli response > toxic compounds > heavy metal

Genes assigned to this bin (11):
LOC112325189, LOC112329017, LOC18094380, LOC7454924, LOC7462330, LOC7481687, LOC7485706, LOC7488119, Potri.004G206400, Potri.013G131200, Potri.019G100001
